Organism: Coprobacter secundus subsp. similis. Proteins placed by automatic annotation (unreviewed entries).

Member: phenylacetate--CoA ligase (EC 6.2.1.30). Genes: Cop2CBH44_06490 (A0A7G1HRS4), Cop2CBH44_05330 (A0A7G1HRT4)
  2-phenylacetate + ATP + CoA = phenylacetyl-CoA + AMP + diphosphate [RHEA:20956]

Pathway: phenylacetate degradation (aromatic compound metabolism) in Coprobacter secundus subsp. similis.
